Xylan degradation in Gloeophyllum trabeum ATCC 11539

Class: Glycan degradation. Proteins placed by automatic annotation (unreviewed entries).

Other members. Genes: GLOTRDRAFT_122002 (S7RIM9)
